AMP biosynthesis via salvage pathway in Bombilactobacillus mellifer

Class: Purine metabolism. Proteins placed by automatic annotation (unreviewed entries).

Sub-pathway: AMP from ADP
Step 1 of 1: adenylate kinase (EC 2.7.4.3). Genes: adk (JG30_03240, A0A0F4LZ63)
  AMP + ATP = 2 ADP [RHEA:12973]

Sub-pathway: AMP from adenine
Step 1 of 1: adenine phosphoribosyltransferase (EC 2.4.2.7). Genes: apt (JG30_07290, A0A0F4LW45)
  AMP + diphosphate = 5-phospho-alpha-D-ribose 1-diphosphate + adenine [RHEA:16609]
